Organism: Beta vulgaris subsp. vulgaris
Source: MapMan bin assignment (MapMan store resource 534)

Genes assigned to this bin (1):
- bv6_131970_ctmz

MapMan bin: Nutrient uptake > sulfur assimilation > sulfite detoxification > sulfite oxidase
Identifier: 25.2.2.1
Parent bin: Nutrient uptake > sulfur assimilation > sulfite detoxification
